RNA biosynthesis > transcriptional regulation > NIN-like  transcription factor superfamily
Elaeis guineensis, MapMan bin assignment (PLAZA 5.0)

Identifier: 15.5.6
Parent bin: RNA biosynthesis > transcriptional regulation
Child terms with annotated genes: RNA biosynthesis > transcriptional regulation > NIN-like  transcription factor superfamily > transcription factor (RKD) (7); RNA biosynthesis > transcriptional regulation > NIN-like  transcription factor superfamily > transcription factor (NLP) (9)

RNA biosynthesis > transcriptional regulation > NIN-like  transcription factor superfamily > transcription factor (RKD) (7):
p5.00_sc00001_p0572, p5.00_sc00018_p0128, p5.00_sc00034_p0146, p5.00_sc00049_p0002, p5.00_sc00100_p0007, p5.00_sc00213_p0007, p5.00_sc00667_p0003

RNA biosynthesis > transcriptional regulation > NIN-like  transcription factor superfamily > transcription factor (NLP) (9):
- p5.00_sc00001_p0495
- p5.00_sc00006_p0139
- p5.00_sc00014_p0182
- p5.00_sc00015_p0113
- p5.00_sc00028_p0117
- p5.00_sc00034_p0119
- p5.00_sc00060_p0071
- p5.00_sc00098_p0011
- p5.00_sc13063_p0001
